Pyruvate metabolism in Peptoniphilus indolicus ATCC 29427
Subsystem of AGORA2 Peptoniphilus indolicus ATCC 29427, a genome-scale metabolic model of Peptoniphilus indolicus ATCC 29427, version 2.01. It holds 17 reactions and 21 genes.
Reactions are grouped by the subsystem they have in other AGORA2 strains.

1. acetate kinase, EC 2.7.2.1
   Acetate + ATP <-> Acetyl phosphate + ADP  (cytoplasm)
   Genes: g.28898.CDS.1819
   MetaNetX MNXR390

2. phosphotransacetylase, EC 2.3.1.8
   Acetyl-CoA + phosphate <-> Acetyl phosphate + CoA  (cytoplasm)
   Genes: g.28898.CDS.1644
   MetaNetX MNXR4502

3. alcohol dehydrogenase (glycerol), EC 1.1.1.1
   D-Glyceraldehyde + H+ + NADH <-> Glycerol + NAD+  (cytoplasm)
   Genes: g.28898.CDS.618
   MetaNetX MNXR68334

4. alcohol dehydrogenase (butanol), EC 1.1.1.-
   butanol + NAD+ <-> Butanal + H+ + NADH  (cytoplasm)
   Genes: unknown gene and g.28898.CDS.605
   MetaNetX MNXR15352

5. Lactaldehyde Dehydrogenase, EC 1.2.1.22
   H2O + (S)-lactaldehyde + NAD+ -> 2 H+ + L-lactate + NADH  (cytoplasm)
   Genes: g.28898.CDS.370
   Rhea 14280; KEGG R01446; MetaNetX MNXR101018

6. S lactate acetaldehyde lyase formate forming
   L-lactate -> Acetaldehyde + Formate  (cytoplasm)
   Genes: g.28898.CDS.1866

7. acetaldehyde dehydrogenase (acetylating), EC 1.2.1.10
   Acetaldehyde + CoA + NAD+ <-> Acetyl-CoA + H+ + NADH  (cytoplasm)
   Genes: g.28898.CDS.618
   MetaNetX MNXR353

8. Acetyl-CoA:carbon-dioxide ligase (ADP-forming), EC 6.4.1.2
   Acetyl-CoA + Carboxybiotin-carboxyl-carrier protein -> Holocarboxylase (biotin covalent bound to Lys residue of apoC) + Malonyl-CoA  (cytoplasm)
   Genes: (g.28898.CDS.64 or g.28898.CDS.1516) and (g.28898.CDS.64 or g.28898.CDS.1785)
   MetaNetX MNXR48676

9. Pyruvate-flavodoxin oxidoreductase (EC 1.2.7.-), EC 1.2.7.1
   Acetyl-CoA + CO2 + Reduced ferredoxin <-> CoA + Oxidized ferredoxin + H+ + Pyruvate  (cytoplasm)
   Genes: g.28898.CDS.1618 or g.28898.CDS.33 or g.28898.CDS.147
   MetaNetX MNXR84837

10. D-Lactate Dehydrogenase, EC 1.1.1.28
   D-lactate + NAD+ <-> H+ + NADH + Pyruvate  (cytoplasm)
   Genes: g.28898.CDS.5 or g.28898.CDS.5
   Rhea 16372; KEGG R00704; MetaNetX MNXR101037

11. pyruvate formate lyase, EC 2.3.1.54
   CoA + Pyruvate -> Acetyl-CoA + Formate  (cytoplasm)
   Genes: g.28898.CDS.443 or g.28898.CDS.608
   MetaNetX MNXR4175

12. Methylglyoxal Synthase, EC 4.2.3.3
   Dihydroxyacetone phosphate -> methylglyoxal + phosphate  (cytoplasm)
   Genes: g.28898.CDS.975
   Rhea 17940; KEGG R01016; MetaNetX MNXR101551

13. Lactoylglutathione Lyase, EC 4.4.1.5
   Reduced glutathione + methylglyoxal -> (R)-S-lactoylglutathionate(1-)  (cytoplasm)
   Genes: g.28898.CDS.1835
   Rhea 19072; KEGG R02530; MetaNetX MNXR100355

14. Hydroxyacylglutathione Hydrolase, EC 3.1.2.6
   H2O + (R)-S-lactoylglutathionate(1-) -> Reduced glutathione + H+ + D-lactate  (cytoplasm)
   Genes: g.28898.CDS.788 or g.28898.CDS.1773
   Rhea 25248; KEGG R01736; MetaNetX MNXR100353

15. D-Lactate dehydrogenase irreversible, EC 1.1.2.4, 1.1.2.5
   2 Ferricytochrome c + D-lactate -> 2 Ferrocytochrome C + 2 H+ + Pyruvate  (cytoplasm)
   Genes: g.28898.CDS.5
   MetaNetX MNXR68632

16. D-lactate dehydrogenase, EC 1.1.2.4
   D-lactate + Ubiquinone-8 -> Pyruvate + Ubiquinol-8  (cytoplasm)
   Genes: g.28898.CDS.5
   MetaNetX MNXR69308

17. Pyrophosphate:acetate phosphotransferase
   Acetate + Diphosphate -> Acetyl phosphate + phosphate  (cytoplasm)
   Genes: g.28898.CDS.1734 or g.28898.CDS.758
   MetaNetX MNXR8294

Genes: g.28898.CDS.618, g.28898.CDS.64, g.28898.CDS.1516, g.28898.CDS.1785, g.28898.CDS.1819, g.28898.CDS.605, g.28898.CDS.5, g.28898.CDS.788, g.28898.CDS.1773, g.28898.CDS.1866, g.28898.CDS.370, g.28898.CDS.1835, g.28898.CDS.975, g.28898.CDS.443, g.28898.CDS.608, g.28898.CDS.1618, g.28898.CDS.33, g.28898.CDS.147, g.28898.CDS.1734, g.28898.CDS.758, g.28898.CDS.1644